Organism: Dorcoceras hygrometricum
Source: PlantRegMap
Method: promoter motif matches that lie in conserved elements or pass the FunTFBS conservation filter

Targets with a functional binding site (FunTFBS) (25):
F511_18756, F511_32768, F511_23762, F511_39990, F511_11843, F511_36527, F511_42560, F511_15345, F511_15302, F511_20857, F511_15287, F511_15896, F511_39949, F511_12938, F511_06883, F511_12128, F511_18051, F511_03287, F511_03150, F511_09619, F511_20875, F511_02135, F511_27580, F511_40150, F511_05210

Targets with a motif in a conserved element (192):
F511_00255, F511_00379, F511_00485, F511_00497, F511_00677, F511_00711, F511_00753, F511_00966, F511_01129, F511_01404, F511_01525, F511_01539, F511_01592, F511_01946, F511_01948, F511_01977, F511_01990, F511_02513, F511_02599, F511_02623, F511_02814, F511_02815, F511_02932, F511_03025, F511_03077,
F511_03152, F511_03230, F511_03411, F511_03521, F511_03895, F511_04068, F511_04120, F511_04171, F511_04199, F511_04208, F511_04333, F511_04352, F511_04604, F511_04783, F511_05096, F511_05215, F511_05234, F511_05249, F511_05881, F511_05882, F511_05967, F511_06055, F511_06058, F511_06066, F511_06086,
F511_06254, F511_06663, F511_06738, F511_06852, F511_07460, F511_07649, F511_07750, F511_08202, F511_08208, F511_08398, F511_08585, F511_08876, F511_09402, F511_09573, F511_09597, F511_09906, F511_09949, F511_10007, F511_10232, F511_10318, F511_11281, F511_11358, F511_11438, F511_11473, F511_11605,
F511_11687, F511_11697, F511_12056, F511_12191, F511_12500, F511_12501, F511_12503, F511_12512, F511_12851, F511_13232, F511_14040, F511_14420, F511_14423, F511_14437, F511_14518, F511_14684, F511_14729, F511_14742, F511_14940, F511_14989, F511_15363, F511_15399, F511_15558, F511_15560, F511_15839,
F511_16346, F511_16902, F511_16959, F511_17101, F511_17493, F511_17501, F511_17905, F511_18396, F511_18601, F511_18627, F511_18810, F511_18828, F511_19665, F511_21164, F511_21489, F511_21671, F511_22522, F511_22534, F511_22717, F511_22734, F511_22743, F511_22807, F511_23668, F511_23689, F511_23756,
F511_23801, F511_24601, F511_24642, F511_24789, F511_24932, F511_24996, F511_25378, F511_25568, F511_27011, F511_27257, F511_27932, F511_28173, F511_28683, F511_29235, F511_29682, F511_29716, F511_30166, F511_30413, F511_30447, F511_30487, F511_30726, F511_30809, F511_30985, F511_31178, F511_31210,
F511_31492, F511_31747, F511_32063, F511_32234, F511_32328, F511_32660, F511_32926, F511_32987, F511_33907, F511_33909, F511_34323, F511_34327, F511_34444, F511_34498, F511_34677, F511_34737, F511_34749, F511_34780, F511_35323, F511_35342, F511_35424, F511_35871, F511_36049, F511_36765, F511_36778,
F511_36944, F511_37010, F511_37368, F511_37389, F511_37542, F511_37570, F511_37801, F511_37990, F511_38145, F511_38331, F511_39344, F511_39481, F511_39766, F511_39996, F511_41173, F511_41361, F511_42081

Regulon: F511_03142 targets
